# Oleic Acid Oxidation (SMP0460801)

Organism: Escherichia coli (strain B / BL21-DE3)
Category: Metabolite Pathway / Metabolic
Propagated by homology from SMP0002039

## Description
The process of oleic acid B-oxidation starts with a 2-trans,5-cis-tetradecadienoyl-CoA that can be either be processed by an enoyl-CoA hydratase by interacting with a water molecules resulting in a 3-hydroxy-5-cis-tetradecenoyl-CoA, which can be oxidized in the fatty acid beta-oxidation. On the other hand 2-trans,5-cis-tetradecadienoyl-CoA can become a 3-trans,5-cis-tetradecadienoyl-CoA through a isomerase. This results interact with a water molecule through a acyl-CoA thioesterase resulting in a hydrogen ion, a coenzyme A and a 3,5-tetradecadienoate

## Proteins
Fatty acid oxidation complex subunit alpha

## Genes in the diagram
fadJ, ECBD_3212

## Compounds and other labels in the diagram
2-trans,5-cis-tetradecadienoyl-CoA; 3,5-tetradecadienoate; 3,5-Tetradecadienoyl-CoA; 3-hydroxy-5-cis-tetradecenoyl-CoA; Coenzyme A; Fatty acid; Hydrogen Ion; Protein; Water